CTP biosynthesis via de novo pathway in Ramlibacter humi

Class: Pyrimidine metabolism. Proteins placed by automatic annotation (unreviewed entries).

Sub-pathway: UDP from UMP (UMPK route)
Step 1 of 1: UMP kinase (EC 2.7.4.22). Genes: pyrH (EZ216_02255, A0A4Z0CCY8)
  UMP + ATP = UDP + ADP [RHEA:24400]

Sub-pathway: CTP from UDP
Step 2 of 2: CTP synthase (glutamine hydrolyzing) (EC 6.3.4.2). Genes: pyrG (EZ216_18800, A0A4Z0BCX7)
  UTP + L-glutamine + ATP + H2O = CTP + L-glutamate + ADP + phosphate + 2 H(+) [RHEA:26426]
  UTP + NH4(+) + ATP = CTP + ADP + phosphate + 2 H(+) [RHEA:16597]
  L-glutamine + H2O = L-glutamate + NH4(+) [RHEA:15889]
